Lipoprotein biosynthesis (diacylglyceryl transfer) in Noviherbaspirillum humi

Class: Protein modification. Proteins placed by automatic annotation (unreviewed entries).

Member: phosphatidylglycerol--prolipoprotein diacylglyceryl transferase (EC 2.5.1.145). Genes: lgt (SAMN06265795_11122, A0A239IZM7)
  L-cysteinyl-[prolipoprotein] + a 1,2-diacyl-sn-glycero-3-phospho-(1'-sn-glycerol) = an S-1,2-diacyl-sn-glyceryl-L-cysteinyl-[prolipoprotein] + sn-glycerol 1-phosphate + H(+) [RHEA:56712]
